Organism: Prosthecobacter dejongeii. Proteins placed by automatic annotation (unreviewed entries).

Sub-pathway: UDP from UMP (UMPK route)
Step 1 of 1: UMP kinase (EC 2.7.4.22). Genes: pyrH (HNQ64_004029, A0A7W7YP40)
  UMP + ATP = UDP + ADP [RHEA:24400]

Sub-pathway: CTP from UDP
Step 2 of 2: CTP synthase (glutamine hydrolyzing) (EC 6.3.4.2). Genes: pyrG (HNQ64_004665, A0A7W7YQA1)
  UTP + L-glutamine + ATP + H2O = CTP + L-glutamate + ADP + phosphate + 2 H(+) [RHEA:26426]
  L-glutamine + H2O = L-glutamate + NH4(+) [RHEA:15889]
  UTP + NH4(+) + ATP = CTP + ADP + phosphate + 2 H(+) [RHEA:16597]

Pathway: CTP biosynthesis via de novo pathway (pyrimidine metabolism) in Prosthecobacter dejongeii.
